# Cytoskeleton organisation > microtubular network > alpha-beta-Tubulin heterodimer

Organism: Ananas comosus
Source: MapMan bin assignment (PLAZA 5.0)

Cytoskeleton organisation > microtubular network > alpha-beta-Tubulin heterodimer > component alpha-Tubulin (6):
Aco023603, Aco008625, Aco004993, LOC109712659, Aco002855, Aco030321

Cytoskeleton organisation > microtubular network > alpha-beta-Tubulin heterodimer > component beta-Tubulin (3):
- Aco008392
- Aco009306
- Aco012033

Identifier: 20.1.1
Parent bin: Cytoskeleton organisation > microtubular network
Child terms with annotated genes: Cytoskeleton organisation > microtubular network > alpha-beta-Tubulin heterodimer > component alpha-Tubulin (6); Cytoskeleton organisation > microtubular network > alpha-beta-Tubulin heterodimer > component beta-Tubulin (3)
